Organism: Pseudomonas nabeulensis. Proteins placed by automatic annotation (unreviewed entries).

Sub-pathway: 5-aminolevulinate from L-glutamyl-tRNA(Glu)
Step 1 of 2: glutamyl-tRNA reductase (EC 1.2.1.70). Genes: hemA (DYL61_05955, A0A4Z0B7I3)
  (S)-4-amino-5-oxopentanoate + tRNA(Glu) + NADP(+) = L-glutamyl-tRNA(Glu) + NADPH + H(+) [RHEA:12344]
Step 2 of 2: glutamate-1-semialdehyde 2,1-aminomutase (EC 5.4.3.8). Genes: hemL (DYL61_10380, A0A4Z0B698)
  (S)-4-amino-5-oxopentanoate = 5-aminolevulinate [RHEA:14265]

Sub-pathway: coproporphyrinogen-III from 5-aminolevulinate
Step 1 of 4: porphobilinogen synthase (EC 4.2.1.24). Genes: DYL61_26525 (A0A4Z0ALI2), DYL61_25705 (A0A4Z0AM36), DYL61_06470 (A0A4Z0B8R4)
  2 5-aminolevulinate = porphobilinogen + 2 H2O + H(+) [RHEA:24064]
Step 2 of 4: hydroxymethylbilane synthase (EC 2.5.1.61). Genes: hemC (DYL61_30560, A0A4Z0AEA2)
  4 porphobilinogen + H2O = hydroxymethylbilane + 4 NH4(+) [RHEA:13185]
Step 4 of 4: uroporphyrinogen decarboxylase (EC 4.1.1.37). Genes: hemE (DYL61_09070, A0A4Z0B7W9)
  uroporphyrinogen III + 4 H(+) = coproporphyrinogen III + 4 CO2 [RHEA:19865]

Sub-pathway: protoporphyrinogen-IX from coproporphyrinogen-III (AdoMet route)
Step 1 of 1: coproporphyrinogen dehydrogenase (EC 1.3.98.3). Genes: hemN (DYL61_08645, A0A4Z0B753)
  coproporphyrinogen III + 2 S-adenosyl-L-methionine = protoporphyrinogen IX + 2 5'-deoxyadenosine + 2 L-methionine + 2 CO2 [RHEA:15425]

Sub-pathway: protoporphyrinogen-IX from coproporphyrinogen-III (O2 route)
Step 1 of 1: coproporphyrinogen oxidase (EC 1.3.3.3). Genes: hemF (DYL61_18550, A0A4Z0AXY4)
  coproporphyrinogen III + O2 + 2 H(+) = protoporphyrinogen IX + 2 CO2 + 2 H2O [RHEA:18257]

Sub-pathway: protoporphyrin-IX from protoporphyrinogen-IX
Step 1 of 1. Genes: hemJ (DYL61_23375, A0A4Z0ARR6)
  protoporphyrinogen IX + 3 A = protoporphyrin IX + 3 AH2 [RHEA:62000]

Pathway: protoporphyrin-IX biosynthesis (porphyrin-containing compound metabolism) in Pseudomonas nabeulensis.
